Ubiquinone biosynthesis in Niveispirillum lacus

Class: Cofactor biosynthesis. Proteins placed by automatic annotation (unreviewed entries).

Member: 4-hydroxybenzoate polyprenyltransferase (EC 2.5.1.39). Genes: ubiA (CHU95_16740, A0A255YUS9)
  all-trans-octaprenyl diphosphate + 4-hydroxybenzoate = 4-hydroxy-3-(all-trans-octaprenyl)benzoate + diphosphate [RHEA:27782]
Member: 2-methoxy-6-polyprenyl-1,4-benzoquinol methylase (EC 2.1.1.201); demethylmenaquinone methyltransferase (EC 2.1.1.163). Genes: ubiE (CHU95_09690, A0A255Z0A2)
  a 2-methoxy-6-(all-trans-polyprenyl)benzene-1,4-diol + S-adenosyl-L-methionine = a 5-methoxy-2-methyl-3-(all-trans-polyprenyl)benzene-1,4-diol + S-adenosyl-L-homocysteine + H(+) [RHEA:28286]
  a 2-demethylmenaquinol + S-adenosyl-L-methionine = a menaquinol + S-adenosyl-L-homocysteine + H(+) [RHEA:42640]
Member: 3-demethylubiquinol 3-O-methyltransferase (EC 2.1.1.64); 2-polyprenyl-6-hydroxyphenol methylase (EC 2.1.1.222). Genes: ubiG (CHU95_08605, A0A255Z1D9)
  a 3-demethylubiquinol + S-adenosyl-L-methionine = a ubiquinol + S-adenosyl-L-homocysteine + H(+) [RHEA:44380]
  a 3-(all-trans-polyprenyl)benzene-1,2-diol + S-adenosyl-L-methionine = a 2-methoxy-6-(all-trans-polyprenyl)phenol + S-adenosyl-L-homocysteine + H(+) [RHEA:31411]
Member: 3-demethoxyubiquinol 3-hydroxylase (EC 1.14.99.60). Genes: coq7 (CHU95_00035, A0A255ZBM4)
  a 5-methoxy-2-methyl-3-(all-trans-polyprenyl)benzene-1,4-diol + AH2 + O2 = a 3-demethylubiquinol + A + H2O [RHEA:50908]
Other members. Genes: ubiB (CHU95_09685, A0A255Z064), CHU95_00905 (A0A255Z845)
